Organism: Ureibacillus massiliensis 4400831 = CIP 108448 = CCUG 49529. Proteins placed by automatic annotation (unreviewed entries).

Member: phosphatidylglycerol--prolipoprotein diacylglyceryl transferase (EC 2.5.1.145). Genes: lgt (CD30_09570, A0A0A3J1K1)
  L-cysteinyl-[prolipoprotein] + a 1,2-diacyl-sn-glycero-3-phospho-(1'-sn-glycerol) = an S-1,2-diacyl-sn-glyceryl-L-cysteinyl-[prolipoprotein] + sn-glycerol 1-phosphate + H(+) [RHEA:56712]

Pathway: lipoprotein biosynthesis (diacylglyceryl transfer) (protein modification) in Ureibacillus massiliensis 4400831 = CIP 108448 = CCUG 49529.
